A KEGG organism pathway
Organism: Nomascus leucogenys (northern white-cheeked gibbon) (Eukaryotes > Animals > Mammals > Primates)
Derived from the reference map by orthology, which does not show that the pathway is active here.

Interactions and regulation (reference wiring, genes placed by orthology):
- Key: -> activation, -| inhibition, => induced expression, =| repressed expression, --- binding, -+- dissociation, ..> indirect effect, -/- lost interaction, ... state change.
- LIF -> LIFR/IL6ST
- LIFR/IL6ST -> JAK1/JAK2/100603367 [JAK3]; GRB2; PIK3CD group (PIK3CD, PIK3CB, PIK3CA, PIK3R3, PIK3R2, PIK3R1)
- PIK3CD group -> AKT1/AKT2/AKT3 (indirect effect)
- GRB2 -> MAP2K1/MAP2K2 (indirect effect)
- MAP2K1/MAP2K2 -> MAPK3/MAPK1 (phosphorylation)
- MAPK3/MAPK1 -| TBX3
- TBX3 => NANOG
- JAK1/JAK2/100603367 [JAK3] -> STAT3
- STAT3 => KLF4; MYC
- KLF4 => SOX2
- SOX2 => NANOG
- INHBA group (INHBA, INHBB, INHBC, INHBE) -> ACVR1B group (ACVR1B, ACVR1C, ACVR2A, ACVR2B)
- ACVR1B group -> SMAD2/SMAD3
- NODAL -> ACVR1B group
- BMP4 -> BMPR1A group (BMPR1A, BMPR1B, ACVR1, BMPR2)
- BMPR1A group -> SMAD1/SMAD5/SMAD9
- BMPR1A group -| MAPK3/MAPK1; MAPK11/MAPK13/MAPK14 (indirect effect)
- SMAD1/SMAD5/SMAD9 => DUSP9; ID1 group (ID1, ID2, ID3, ID4)
- SMAD1/SMAD5/SMAD9 --- SMAD4
- DUSP9 -| MAPK3/MAPK1
- WNT1 group (WNT1, WNT2, WNT2B, WNT3, WNT3A, WNT4, WNT5B, WNT5A, WNT6, WNT7B, WNT7A, WNT8A, WNT8B, WNT9B, WNT9A, WNT10B, WNT10A, WNT11, WNT16) -> FZD2 group (FZD2, FZD3, FZD4, FZD5, FZD8, FZD6, FZD7, FZD1, FZD9, FZD10)
- FZD2 group -> DVL3/DVL2/DVL1
- DVL3/DVL2/DVL1 -| GSK3B
- GSK3B -| CTNNB1 (phosphorylation)
- CTNNB1 -| TCF3
- TCF3 =| ESRRB
- the complex of APC/APC2 + AXIN1/AXIN2 + CTNNB1 -> TCF7
- SMAD2/SMAD3 --- SMAD4
- FGF2 -> FGFR1 group (FGFR1, FGFR2, FGFR3, FGFR4)
- FGFR1 group -> HRAS/KRAS/NRAS; PIK3CD group
- HRAS/KRAS/NRAS -> RAF1
- RAF1 -> MAP2K1/MAP2K2 (phosphorylation)
- IGF1 -> IGF1R
- IGF1R -> PIK3CD group
- WNT1 group -> FZD2 group
- GSK3B -| MYC (phosphorylation)

Genes:
- WNT2 (100600353): protein Wnt-2 [K00182]
- WNT2B (100607954): protein Wnt-2b isoform X2 [K00182]
- WNT3 (100599381): proto-oncogene Wnt-3 [K00312]
- WNT3A (100606846): protein Wnt-3a isoform X2 [K00312]
- WNT4 (100604353): protein Wnt-4 isoform X1 [K00408]
- WNT5B (100596686): protein Wnt-5b [K00444]
- WNT5A (100602014): protein Wnt-5a [K00444]
- WNT6 (100606818): protein Wnt-6 [K00445]
- WNT7B (100579580): protein Wnt-7b isoform X1 [K00572]
- WNT7A (100593900): protein Wnt-7a [K00572]
- WNT8A (100586052): protein Wnt-8a isoform X2 [K00714]
- WNT8B (100603238): protein Wnt-8b [K00714]
- PIK3CD (100580872): phosphatidylinositol 4,5-bisphosphate 3-kinase catalytic subunit delta isoform isoform X1 [K00922; EC 2.7.1.153]
- PIK3CB (100584384): phosphatidylinositol 4,5-bisphosphate 3-kinase catalytic subunit beta isoform isoform X1 [K00922; EC 2.7.1.153]
- PIK3CA (100588218): phosphatidylinositol 4,5-bisphosphate 3-kinase catalytic subunit alpha isoform [K00922; EC 2.7.1.153]
- WNT9B (100602760): protein Wnt-9b isoform X1 [K01064]
- WNT9A (100606502): protein Wnt-9a [K01064]
- WNT10B (100587640): protein Wnt-10b [K01357]
- WNT10A (100607164): protein Wnt-10a [K01357]
- WNT11 (100594864): protein Wnt-11 [K01384]
- WNT16 (100605294): protein Wnt-16 isoform X1 [K01558]
- APC (100585467): adenomatous polyposis coli protein isoform X3 [K02085]
- APC2 (100602025): adenomatous polyposis coli protein 2 isoform X1 [K02085]
- CTNNB1 (100583002): catenin beta-1 isoform X1 [K02105]
- AXIN1 (101179424): axin-1 isoform X1 [K02157]
- FZD2 (100580071): frizzled-2 [K02235]
- FZD3 (100589994): frizzled-3 [K02329]
- DVL3 (100583216): segment polarity protein dishevelled homolog DVL-3 [K02353]
- DVL2 (100585595): segment polarity protein dishevelled homolog DVL-2 [K02353]
- DVL1 (100593186): segment polarity protein dishevelled homolog DVL-1 isoform X1 [K02353]
- FZD4 (100588311): frizzled-4 [K02354]
- FZD5 (100589091): frizzled-5 [K02375]
- FZD8 (100593717): frizzled-8 [K02375]
- FZD6 (100603705): frizzled-6 [K02376]
- FZD7 (100597685): frizzled-7 [K02432]
- FZD1 (100605346): frizzled-1 [K02432]
- TCF7 (100595737): LOW QUALITY PROTEIN: transcription factor 7 [K02620]
- PIK3R3 (100591270): phosphatidylinositol 3-kinase regulatory subunit gamma isoform X1 [K02649]
- PIK3R2 (100599301): phosphatidylinositol 3-kinase regulatory subunit beta [K02649]
- PIK3R1 (100605788): phosphatidylinositol 3-kinase regulatory subunit alpha isoform X1 [K02649]
- HRAS (100595274): GTPase HRas isoform X1 [K02833]
- FZD9 (100592375): frizzled-9 [K02842]
- FZD10 (100607762): frizzled-10 [K02842]
- GSK3B (100606885): glycogen synthase kinase-3 beta isoform X1 [K03083; EC 2.7.11.26]
- WNT1 (100587307): proto-oncogene Wnt-1 [K03209]
- FGFR1 (100602423): fibroblast growth factor receptor 1 isoform X1 [K04362; EC 2.7.10.1]
- GRB2 (100588468): growth factor receptor-bound protein 2 [K04364]
- RAF1 (100582599): RAF proto-oncogene serine/threonine-protein kinase isoform X1 [K04366; EC 2.7.11.1]
- MAP2K1 (100579506): dual specificity mitogen-activated protein kinase kinase 1 [K04368; EC 2.7.12.2]
- MAP2K2 (100591827): dual specificity mitogen-activated protein kinase kinase 2 [K04369; EC 2.7.12.2]
- MAPK3 (100584480): mitogen-activated protein kinase 3 [K04371; EC 2.7.11.24]
- MAPK1 (100600574): mitogen-activated protein kinase 1 [K04371; EC 2.7.11.24]
- MYC (100589322): myc proto-oncogene protein [K04377]
- AXIN2 (100589482): axin-2 isoform X1 [K04385]
- MAPK11 (100580599): mitogen-activated protein kinase 11 isoform X5 [K04441; EC 2.7.11.24]
- MAPK13 (100595369): mitogen-activated protein kinase 13 isoform X2 [K04441; EC 2.7.11.24]
- MAPK14 (100600225): mitogen-activated protein kinase 14 isoform X1 [K04441; EC 2.7.11.24]
- JAK2 (100588880): tyrosine-protein kinase JAK2 isoform X1 [K04447; EC 2.7.10.2]
- AKT1 (100587109): RAC-alpha serine/threonine-protein kinase [K04456; EC 2.7.11.1]
- AKT2 (100587864): RAC-beta serine/threonine-protein kinase isoform X1 [K04456; EC 2.7.11.1]
- AKT3 (100604331): RAC-gamma serine/threonine-protein kinase isoform X1 [K04456; EC 2.7.11.1]
- SMAD2 (100589735): mothers against decapentaplegic homolog 2 isoform X1 [K04500]
- SMAD4 (100599586): mothers against decapentaplegic homolog 4 isoform X1 [K04501]
- BMP4 (100586277): bone morphogenetic protein 4 isoform X1 [K04662]
- NODAL (100588745): nodal [K04666]
- INHBA (100605335): inhibin beta A chain [K04667]
- 100597378: left-right determination factor [K04668]
- LEFTY2 (100598046): left-right determination factor [K04668]
- ACVR2A (100583170): activin receptor type-2A isoform X1 [K04670; EC 2.7.11.30]
- BMPR2 (100599616): bone morphogenetic protein receptor type-2 [K04671; EC 2.7.11.30]
- BMPR1A (100583682): bone morphogenetic protein receptor type-1A isoform X1 [K04673; EC 2.7.11.30]
- ACVR1 (100594249): activin receptor type-1 [K04675; EC 2.7.11.30]
- SMAD1 (100606054): mothers against decapentaplegic homolog 1 [K04676]
- ID1 (100584308): DNA-binding protein inhibitor ID1 [K04680]
- STAT3 (100598877): signal transducer and activator of transcription 3 isoform X1 [K04692]
- LIFR (100604600): leukemia inhibitory factor receptor isoform X1 [K05058]
- IL6ST (100581824): interleukin-6 receptor subunit beta isoform X1 [K05060]
- IGF1R (100593288): insulin-like growth factor 1 receptor isoform X1 [K05087; EC 2.7.10.1]
- FGFR2 (100598157): fibroblast growth factor receptor 2 isoform X1 [K05093; EC 2.7.10.1]
- FGFR3 (100591839): fibroblast growth factor receptor 3 isoform X1 [K05094; EC 2.7.10.1]
- FGFR4 (100582351): fibroblast growth factor receptor 4 [K05095; EC 2.7.10.1]
- LIF (100602909): leukemia inhibitory factor [K05419]
- IGF1 (100595306): insulin-like growth factor I isoform X3 [K05459]
- KRAS (100593773): GTPase KRas isoform X1 [K07827]
- NRAS (100592103): GTPase NRas [K07828]
- ONECUT1 (100595628): one cut domain, family member 1 (hepatocyte nuclear factor 6) [K08026]
- PAX6 (100590220): paired box protein 6 [K08031]
- ESRRB (100601923): LOW QUALITY PROTEIN: steroid hormone receptor ERR2 [K08553]
- TCF3 (100606515): transcription factor E2-alpha [K09063]
- HAND1 (100580213): heart-and neural crest derivatives-expressed protein 1 [K09071]
- NEUROG1 (100606795): neurogenin 1 [K09081]
- REST (100583285): RE1-silencing transcription factor [K09222]
- HOXA1 (100587527): homeobox protein HoxA/B/D1 [K09301]
- HOXD1 (100588196): homeobox protein HoxA/B/D1 [K09301]
- HOXB1 (100593296): homeobox protein HoxA/B/D1 [K09301]
- OTX1 (100604089): homeobox protein OTX1 [K09326]
- HESX1 (100599074): homeobox protein expressed in ES cells 1 [K09354]
- ISL1 (100587001): insulin gene enhancer protein ISL-1 [K09370]
- ZFHX3 (100579236): zinc finger homeobox protein 3 [K09378]
- NANOG (100606707): homeobox protein NANOG isoform X1 [K10164]
- TBX3 (100593496): T-box protein 3 [K10177]
- RIF1 (100595674): telomere-associated protein RIF1 [K11138]
- JAK1 (100588162): tyrosine-protein kinase JAK1 isoform X1 [K11217; EC 2.7.10.2]
- 100603367: tyrosine-protein kinase JAK3 isoform X1 [K11218; EC 2.7.10.2]
- KAT6A (100585626): histone acetyltransferase KAT6A isoform X1 [K11305; EC 2.3.1.48]
- SETDB1 (100581330): histone-lysine N-methyltransferase SETDB1 isoform X2 [K11421; EC 2.1.1.366]
- BMI1 (100584115): polycomb complex protein BMI-1 [K11459]
- PCGF2 (100594324): polycomb group RING finger protein 2 [K11460]
- PCGF6 (100600633): polycomb group RING finger protein 6 isoform X1 [K11470]
- JARID2 (100603417): protein Jumonji isoform X1 [K11478]
- PCGF1 (100589398): polycomb group RING finger protein 1 [K11487]
- PCGF3 (100600242): LOW QUALITY PROTEIN: polycomb group RING finger protein 3 [K11488]
- PCGF5 (100589775): polycomb group RING finger protein 5 isoform X1 [K11489]
- ACVR1B (100607263): activin receptor type-1B isoform X1 [K13567; EC 2.7.11.30]
- ACVR1C (100593217): activin receptor type-1C [K13568; EC 2.7.11.30]
- BMPR1B (100595681): bone morphogenetic protein receptor type-1B isoform X1 [K13578; EC 2.7.11.30]
- ACVR2B (100600099): activin receptor type-2B [K13596; EC 2.7.11.30]
- SMARCAD1 (100598516): SWI\/SNF-related matrix-associated actin-dependent regulator of chromatin subfamily A containing DEAD\/H box 1 isoform X3 [K14439; EC 5.6.2.-]
- MEIS1 (100589599): homeobox protein Meis1 [K15613]
- SMAD5 (100580616): mothers against decapentaplegic homolog 5 [K16790]
- SMAD9 (100582738): mothers against decapentaplegic homolog 9 [K16791]
- SOX2 (100597138): transcription factor SOX2 (SOX group B) [K16796]
- ID2 (100602551): DNA-binding protein inhibitor ID2 [K17693]
- ID3 (100584179): DNA-binding protein inhibitor ID3 [K17694]
- ID4 (115836356): DNA-binding protein inhibitor ID4 [K17695]
- KLF4 (100582129): Krueppel-like factor 4 isoform X1 [K17846]
- MYF5 (100605738): myogenic factor 5 [K18484]
- ZIC3 (100583753): zinc finger protein ZIC 3 [K18487]
- DLX5 (100579629): homeobox protein DLX5 [K18489]
- ESX1 (100602381): homeobox protein ESX1 [K18491]
- LHX5 (100605030): LIM homeobox protein 5 [K18493]
- FGF2 (100593123): fibroblast growth factor 2 isoform X1 [K18497]
- DUSP9 (100585470): dual specificity protein phosphatase 9 [K18498; EC 3.1.3.16, 3.1.3.48]
- SKIL (100599983): Ski-like protein [K18499]
- INHBB (100600112): inhibin beta B chain [K22687]
- INHBC (100600726): inhibin beta C chain [K22688]
- INHBE (100600400): inhibin beta E chain [K22689]
- SMAD3 (100583279): mothers against decapentaplegic homolog 3 isoform X1 [K23605]

This pathway is Signaling pathways regulating pluripotency of stem cells - Nomascus leucogenys (northern white-cheeked gibbon).
KEGG pathway nle04550
Class: Cellular Processes > Cellular community - eukaryotes

Pluripotent stem cells (PSCs) are basic cells with an indefinite self-renewal capacity and the potential to generate all the cell types of the three germinal layers. The types of PSCs known to date include embryonic stem (ES) and induced pluripotent stem (iPS) cells. ES cells are derived from the inner cell mass (ICM) of blastocyst-stage embryos. iPS cells are generated by reprogramming somatic cells back to pluripotent state with defined reprogramming factors, Oct4, Sox2, Klf4 and c-Myc (also known as Yamanaka factors). PSCs including ES cells and iPS cells are categorized into two groups by their morphology, gene expression profile and external signal dependence. Conventional mouse-type ES/iPS cells are called 'naive state' cells. They are mainly maintained under the control of LIF and BMP signaling. On the other hand, human-type ES/iPS cells, which are in need of Activin and FGF signaling, are termed 'primed state'. However, these signaling pathways converge towards the activation of a core transcriptional network that is similar in both groups and involves OCt4, Nanog and Sox2. The three transcription factors and their downstream target genes coordinately promote self-renewal and pluripotency.
